Paraburkholderia_fungorum_MAG_05__testmultiplegenomes_RAST_fbamodel_SEED_model (TheMEMOLab/SalmonMicrobialGenomeAtlas_SMGA): Transport (part 2 of 3)
Organism: Paraburkholderia fungorum
169 reactions and 384 genes.
The model file names no subsystems; reactions are grouped by the subsystem or pathway that their identifiers have in BiGG, VMH, KEGG or MetaCyc, so a group may be only a fragment of its pathway.

reaction | equation | compartment | EC | gene rule | PMID
rxn12405_c0: transport of (r)-3-hydroxybutanoate [extraorganism-cytosol](passive) | (R)-3-Hydroxybutanoate [extracellular_0] <-> (R)-3-Hydroxybutanoate [cytosol_0] | several | - | Paraburkholderia_fungorum_MAG_05__testmultiplegenomes.RAST.CDS.3765 | -
rxn05174_c0: nickel transport via ABC system | H2O [cytosol_0] + ATP [cytosol_0] + Ni2+ [extracellular_0] -> ADP [cytosol_0] + Phosphate [cytosol_0] + H+ [cytosol_0] + Ni2+ [cytosol_0] | several | 3.6.3.24, 7.2.2.i | (Paraburkholderia_fungorum_MAG_05__testmultiplegenomes.RAST.CDS.774 or Paraburkholderia_fungorum_MAG_05__testmultiplegenomes.RAST.CDS.7191 or Paraburkholderia_fungorum_MAG_05__testmultiplegenomes.RAST.CDS.9463 or Paraburkholderia_fungorum_MAG_05__testmultiplegenomes.RAST.CDS.5032 or Paraburkholderia_fungorum_MAG_05__testmultiplegenomes.RAST.CDS.6745) or Paraburkholderia_fungorum_MAG_05__testmultiplegenomes.RAST.CDS.8800 or (Paraburkholderia_fungorum_MAG_05__testmultiplegenomes.RAST.CDS.5031 or Paraburkholderia_fungorum_MAG_05__testmultiplegenomes.RAST.CDS.9464 or Paraburkholderia_fungorum_MAG_05__testmultiplegenomes.RAST.CDS.775) | -
rxn05585_c0: hexanesulfonate transport via ABC system | H2O [cytosol_0] + ATP [cytosol_0] + hexanesulfonate [extracellular_0] -> ADP [cytosol_0] + Phosphate [cytosol_0] + H+ [cytosol_0] + hexanesulfonate [cytosol_0] | several | - | Paraburkholderia_fungorum_MAG_05__testmultiplegenomes.RAST.CDS.893 or ((Paraburkholderia_fungorum_MAG_05__testmultiplegenomes.RAST.CDS.6733 or Paraburkholderia_fungorum_MAG_05__testmultiplegenomes.RAST.CDS.7304 or Paraburkholderia_fungorum_MAG_05__testmultiplegenomes.RAST.CDS.8042 or Paraburkholderia_fungorum_MAG_05__testmultiplegenomes.RAST.CDS.6734) and Paraburkholderia_fungorum_MAG_05__testmultiplegenomes.RAST.CDS.6732) or Paraburkholderia_fungorum_MAG_05__testmultiplegenomes.RAST.CDS.1589 or Paraburkholderia_fungorum_MAG_05__testmultiplegenomes.RAST.CDS.1588 | -
rxn05595_c0: potassium irreversible transport via proton symporter | H+ [extracellular_0] + K+ [extracellular_0] <-> H+ [cytosol_0] + K+ [cytosol_0] | several | 2.A.37.-.- | Paraburkholderia_fungorum_MAG_05__testmultiplegenomes.RAST.CDS.2674 or Paraburkholderia_fungorum_MAG_05__testmultiplegenomes.RAST.CDS.6292 | -
rxn05564_c0: Proline specific permease | H+ [extracellular_0] + GABA [extracellular_0] <-> H+ [cytosol_0] + GABA [cytosol_0] | several | - | Paraburkholderia_fungorum_MAG_05__testmultiplegenomes.RAST.CDS.7828 or Paraburkholderia_fungorum_MAG_05__testmultiplegenomes.RAST.CDS.3343 | -
rxn05219_c0: nonpolar amino acid transporting ATPase | H2O [cytosol_0] + ATP [cytosol_0] + L-Methionine [extracellular_0] -> ADP [cytosol_0] + Phosphate [cytosol_0] + L-Methionine [cytosol_0] + H+ [cytosol_0] | several | 3.6.3.22 | ((Paraburkholderia_fungorum_MAG_05__testmultiplegenomes.RAST.CDS.7132 or Paraburkholderia_fungorum_MAG_05__testmultiplegenomes.RAST.CDS.4227) and (Paraburkholderia_fungorum_MAG_05__testmultiplegenomes.RAST.CDS.7129 or Paraburkholderia_fungorum_MAG_05__testmultiplegenomes.RAST.CDS.8273 or Paraburkholderia_fungorum_MAG_05__testmultiplegenomes.RAST.CDS.5846 or Paraburkholderia_fungorum_MAG_05__testmultiplegenomes.RAST.CDS.4228 or Paraburkholderia_fungorum_MAG_05__testmultiplegenomes.RAST.CDS.6743)) or (Paraburkholderia_fungorum_MAG_05__testmultiplegenomes.RAST.CDS.4226 or Paraburkholderia_fungorum_MAG_05__testmultiplegenomes.RAST.CDS.7131) | -
rxn09672_c0: L-methionine reversible transport via proton symport | L-Methionine [extracellular_0] + H+ [extracellular_0] <-> H+ [cytosol_0] + L-Methionine [cytosol_0] | several | - | unknown gene | -
rxn05211_c0: Transport of citrate extracellular | H+ [extracellular_0] + Citrate [extracellular_0] <-> H+ [cytosol_0] + Citrate [cytosol_0] | several | 2.A.1.6.- | (Paraburkholderia_fungorum_MAG_05__testmultiplegenomes.RAST.CDS.6019 or Paraburkholderia_fungorum_MAG_05__testmultiplegenomes.RAST.CDS.1154) or (Paraburkholderia_fungorum_MAG_05__testmultiplegenomes.RAST.CDS.4189 or Paraburkholderia_fungorum_MAG_05__testmultiplegenomes.RAST.CDS.6267 or Paraburkholderia_fungorum_MAG_05__testmultiplegenomes.RAST.CDS.3592) | -
rxn05292_c0: FE3t4 | fe3 [extracellular_0] -> fe3 [cytosol_0] | several | - | Paraburkholderia_fungorum_MAG_05__testmultiplegenomes.RAST.CDS.5987 | -
rxn05164_c0: ATP phosphohydrolase polar amino acid importing | H2O [cytosol_0] + ATP [cytosol_0] + L-Histidine [extracellular_0] -> ADP [cytosol_0] + Phosphate [cytosol_0] + H+ [cytosol_0] + L-Histidine [cytosol_0] | several | 3.6.3.21 | (Paraburkholderia_fungorum_MAG_05__testmultiplegenomes.RAST.CDS.1424 or Paraburkholderia_fungorum_MAG_05__testmultiplegenomes.RAST.CDS.1359 or Paraburkholderia_fungorum_MAG_05__testmultiplegenomes.RAST.CDS.5996) or (Paraburkholderia_fungorum_MAG_05__testmultiplegenomes.RAST.CDS.1360 or Paraburkholderia_fungorum_MAG_05__testmultiplegenomes.RAST.CDS.1423 or Paraburkholderia_fungorum_MAG_05__testmultiplegenomes.RAST.CDS.5995) or Paraburkholderia_fungorum_MAG_05__testmultiplegenomes.RAST.CDS.5994 or (Paraburkholderia_fungorum_MAG_05__testmultiplegenomes.RAST.CDS.1425 or Paraburkholderia_fungorum_MAG_05__testmultiplegenomes.RAST.CDS.5997 or Paraburkholderia_fungorum_MAG_05__testmultiplegenomes.RAST.CDS.1358) | -
rxn05299_c0: HISt2 | L-Histidine [extracellular_0] + H+ [extracellular_0] <-> H+ [cytosol_0] + L-Histidine [cytosol_0] | several | - | unknown gene | -
rxn05205_c0: Transport of deoxycytidine extracellular | H+ [extracellular_0] + Deoxycytidine [extracellular_0] <-> H+ [cytosol_0] + Deoxycytidine [cytosol_0] | several | - | Paraburkholderia_fungorum_MAG_05__testmultiplegenomes.RAST.CDS.5751 | -
rxn05552_c0: ethanesulfonate transport via ABC system | H2O [cytosol_0] + ATP [cytosol_0] + ethanesulfonate [extracellular_0] -> ADP [cytosol_0] + Phosphate [cytosol_0] + H+ [cytosol_0] + ethanesulfonate [cytosol_0] | several | - | Paraburkholderia_fungorum_MAG_05__testmultiplegenomes.RAST.CDS.893 or ((Paraburkholderia_fungorum_MAG_05__testmultiplegenomes.RAST.CDS.6734 or Paraburkholderia_fungorum_MAG_05__testmultiplegenomes.RAST.CDS.6733 or Paraburkholderia_fungorum_MAG_05__testmultiplegenomes.RAST.CDS.7304 or Paraburkholderia_fungorum_MAG_05__testmultiplegenomes.RAST.CDS.8042) and Paraburkholderia_fungorum_MAG_05__testmultiplegenomes.RAST.CDS.6732) or Paraburkholderia_fungorum_MAG_05__testmultiplegenomes.RAST.CDS.1589 or Paraburkholderia_fungorum_MAG_05__testmultiplegenomes.RAST.CDS.1588 | -
rxn05172_c0: ATP phosphohydrolase taurine importing | H2O [cytosol_0] + ATP [cytosol_0] + Taurine [extracellular_0] -> ADP [cytosol_0] + Phosphate [cytosol_0] + H+ [cytosol_0] + Taurine [cytosol_0] | several | 3.6.3.36, 3.A.1.17.- | (Paraburkholderia_fungorum_MAG_05__testmultiplegenomes.RAST.CDS.6732 and (Paraburkholderia_fungorum_MAG_05__testmultiplegenomes.RAST.CDS.7304 or Paraburkholderia_fungorum_MAG_05__testmultiplegenomes.RAST.CDS.6733 or Paraburkholderia_fungorum_MAG_05__testmultiplegenomes.RAST.CDS.8042 or Paraburkholderia_fungorum_MAG_05__testmultiplegenomes.RAST.CDS.6734)) or (Paraburkholderia_fungorum_MAG_05__testmultiplegenomes.RAST.CDS.7838 or Paraburkholderia_fungorum_MAG_05__testmultiplegenomes.RAST.CDS.5234 or Paraburkholderia_fungorum_MAG_05__testmultiplegenomes.RAST.CDS.1737) or (Paraburkholderia_fungorum_MAG_05__testmultiplegenomes.RAST.CDS.1736 or Paraburkholderia_fungorum_MAG_05__testmultiplegenomes.RAST.CDS.7837 or Paraburkholderia_fungorum_MAG_05__testmultiplegenomes.RAST.CDS.5235) or (Paraburkholderia_fungorum_MAG_05__testmultiplegenomes.RAST.CDS.7836 or Paraburkholderia_fungorum_MAG_05__testmultiplegenomes.RAST.CDS.5236 or Paraburkholderia_fungorum_MAG_05__testmultiplegenomes.RAST.CDS.1735) or Paraburkholderia_fungorum_MAG_05__testmultiplegenomes.RAST.CDS.6898 | -
rxn05681_c0: 2-dehydro-3-deoxy-D-gluconate transport via proton symport, reversible | H+ [extracellular_0] + 2-keto-3-deoxygluconate [extracellular_0] <-> H+ [cytosol_0] + 2-keto-3-deoxygluconate [cytosol_0] | several | - | Paraburkholderia_fungorum_MAG_05__testmultiplegenomes.RAST.CDS.7310 | -
rxn08262_c0: L-carnitine outward transport (H+ antiport) | H+ [extracellular_0] + Carnitine [extracellular_0] <-> H+ [cytosol_0] + Carnitine [cytosol_0] | several | - | Paraburkholderia_fungorum_MAG_05__testmultiplegenomes.RAST.CDS.4615 | -
rxn05183_c0: D methionine transport via ABC system | H2O [cytosol_0] + ATP [cytosol_0] + D-Methionine [extracellular_0] -> ADP [cytosol_0] + Phosphate [cytosol_0] + H+ [cytosol_0] + D-Methionine [cytosol_0] | several | 7.4.2.j | (Paraburkholderia_fungorum_MAG_05__testmultiplegenomes.RAST.CDS.7129 or Paraburkholderia_fungorum_MAG_05__testmultiplegenomes.RAST.CDS.8273 or Paraburkholderia_fungorum_MAG_05__testmultiplegenomes.RAST.CDS.5846 or Paraburkholderia_fungorum_MAG_05__testmultiplegenomes.RAST.CDS.4228 or Paraburkholderia_fungorum_MAG_05__testmultiplegenomes.RAST.CDS.6743) and (Paraburkholderia_fungorum_MAG_05__testmultiplegenomes.RAST.CDS.7132 or Paraburkholderia_fungorum_MAG_05__testmultiplegenomes.RAST.CDS.4227) | -
rxn12848_c0: Gly-Cys ABC transporters | H2O [cytosol_0] + ATP [cytosol_0] + Gly-Cys [extracellular_0] -> ADP [cytosol_0] + Phosphate [cytosol_0] + H+ [cytosol_0] + Gly-Cys [cytosol_0] | several | 3.A.1.5.- | Paraburkholderia_fungorum_MAG_05__testmultiplegenomes.RAST.CDS.5766 or (Paraburkholderia_fungorum_MAG_05__testmultiplegenomes.RAST.CDS.5033 or Paraburkholderia_fungorum_MAG_05__testmultiplegenomes.RAST.CDS.5765) | -
rxn05163_c0: putrescine transport via ABC system | H2O [cytosol_0] + ATP [cytosol_0] + Putrescine [extracellular_0] -> ADP [cytosol_0] + Phosphate [cytosol_0] + H+ [cytosol_0] + Putrescine [cytosol_0] | several | 3.6.3.31 | (Paraburkholderia_fungorum_MAG_05__testmultiplegenomes.RAST.CDS.537 and Paraburkholderia_fungorum_MAG_05__testmultiplegenomes.RAST.CDS.7432 and Paraburkholderia_fungorum_MAG_05__testmultiplegenomes.RAST.CDS.536 and Paraburkholderia_fungorum_MAG_05__testmultiplegenomes.RAST.CDS.535) or Paraburkholderia_fungorum_MAG_05__testmultiplegenomes.RAST.CDS.3841 or Paraburkholderia_fungorum_MAG_05__testmultiplegenomes.RAST.CDS.3838 or (Paraburkholderia_fungorum_MAG_05__testmultiplegenomes.RAST.CDS.144 or Paraburkholderia_fungorum_MAG_05__testmultiplegenomes.RAST.CDS.3366 or Paraburkholderia_fungorum_MAG_05__testmultiplegenomes.RAST.CDS.2157 or Paraburkholderia_fungorum_MAG_05__testmultiplegenomes.RAST.CDS.6295 or Paraburkholderia_fungorum_MAG_05__testmultiplegenomes.RAST.CDS.538 or Paraburkholderia_fungorum_MAG_05__testmultiplegenomes.RAST.CDS.5548) or (Paraburkholderia_fungorum_MAG_05__testmultiplegenomes.RAST.CDS.7434 or Paraburkholderia_fungorum_MAG_05__testmultiplegenomes.RAST.CDS.3837) or Paraburkholderia_fungorum_MAG_05__testmultiplegenomes.RAST.CDS.3840 | -
rxn05687_c0: Transport of putrescine extracellular | Putrescine [extracellular_0] + H+ [extracellular_0] <-> H+ [cytosol_0] + Putrescine [cytosol_0] | several | - | unknown gene | -
rxn05574_c0: D glucuronate transport via proton symport reversible | H+ [extracellular_0] + Glucuronate [extracellular_0] <-> H+ [cytosol_0] + Glucuronate [cytosol_0] | several | 2.A.1.14.- | Paraburkholderia_fungorum_MAG_05__testmultiplegenomes.RAST.CDS.6024 or Paraburkholderia_fungorum_MAG_05__testmultiplegenomes.RAST.CDS.779 or Paraburkholderia_fungorum_MAG_05__testmultiplegenomes.RAST.CDS.2100 | -
rxn05202_c0: Xanthine ion-coupled transport | H+ [extracellular_0] + XAN [extracellular_0] <-> H+ [cytosol_0] + XAN [cytosol_0] | several | 2.A.40.-.- | Paraburkholderia_fungorum_MAG_05__testmultiplegenomes.RAST.CDS.4002 | -
rxn05682_c0: allantoin transport in via proton symport | H+ [extracellular_0] + Allantoin [extracellular_0] <-> H+ [cytosol_0] + Allantoin [cytosol_0] | several | - | Paraburkholderia_fungorum_MAG_05__testmultiplegenomes.RAST.CDS.2720 or Paraburkholderia_fungorum_MAG_05__testmultiplegenomes.RAST.CDS.5936 or Paraburkholderia_fungorum_MAG_05__testmultiplegenomes.RAST.CDS.2162 or Paraburkholderia_fungorum_MAG_05__testmultiplegenomes.RAST.CDS.2744 or Paraburkholderia_fungorum_MAG_05__testmultiplegenomes.RAST.CDS.2399 or Paraburkholderia_fungorum_MAG_05__testmultiplegenomes.RAST.CDS.4611 or Paraburkholderia_fungorum_MAG_05__testmultiplegenomes.RAST.CDS.564 | -
rxn05173_c0: L arabinose transport via ABC system | H2O [cytosol_0] + ATP [cytosol_0] + L-Arabinose [extracellular_0] -> ADP [cytosol_0] + Phosphate [cytosol_0] + H+ [cytosol_0] + L-Arabinose [cytosol_0] | several | - | Paraburkholderia_fungorum_MAG_05__testmultiplegenomes.RAST.CDS.4784 or (Paraburkholderia_fungorum_MAG_05__testmultiplegenomes.RAST.CDS.3122 or Paraburkholderia_fungorum_MAG_05__testmultiplegenomes.RAST.CDS.4785) or (Paraburkholderia_fungorum_MAG_05__testmultiplegenomes.RAST.CDS.3123 or Paraburkholderia_fungorum_MAG_05__testmultiplegenomes.RAST.CDS.4786) | -
rxn05608_c0: ATP phosphohydrolase disaccharide importing | H2O [cytosol_0] + ATP [cytosol_0] + Amylotriose [extracellular_0] -> ADP [cytosol_0] + Phosphate [cytosol_0] + H+ [cytosol_0] + Amylotriose [cytosol_0] | several | 3.6.3.18 | (Paraburkholderia_fungorum_MAG_05__testmultiplegenomes.RAST.CDS.9714 or Paraburkholderia_fungorum_MAG_05__testmultiplegenomes.RAST.CDS.4287) and Paraburkholderia_fungorum_MAG_05__testmultiplegenomes.RAST.CDS.9711 | -
rxn05515_c0: ATP phosphohydrolase vitamin B12 importing | H2O [cytosol_0] + ATP [cytosol_0] + Vitamin B12r [extracellular_0] -> ADP [cytosol_0] + Phosphate [cytosol_0] + H+ [cytosol_0] + Vitamin B12r [cytosol_0] | several | 3.6.3.33 | Paraburkholderia_fungorum_MAG_05__testmultiplegenomes.RAST.CDS.1268 | -
rxn05673_c0: D galacturonate transport via proton symport reversible | H+ [extracellular_0] + D-Galacturonate [extracellular_0] <-> H+ [cytosol_0] + D-Galacturonate [cytosol_0] | several | 2.A.1.14.- | Paraburkholderia_fungorum_MAG_05__testmultiplegenomes.RAST.CDS.2100 or Paraburkholderia_fungorum_MAG_05__testmultiplegenomes.RAST.CDS.779 or Paraburkholderia_fungorum_MAG_05__testmultiplegenomes.RAST.CDS.6024 | -
rxn05527_c0: cytosine transport in via proton symport | H+ [extracellular_0] + Cytosine [extracellular_0] <-> H+ [cytosol_0] + Cytosine [cytosol_0] | several | - | Paraburkholderia_fungorum_MAG_05__testmultiplegenomes.RAST.CDS.2399 or Paraburkholderia_fungorum_MAG_05__testmultiplegenomes.RAST.CDS.2744 or Paraburkholderia_fungorum_MAG_05__testmultiplegenomes.RAST.CDS.4611 or Paraburkholderia_fungorum_MAG_05__testmultiplegenomes.RAST.CDS.564 or Paraburkholderia_fungorum_MAG_05__testmultiplegenomes.RAST.CDS.2720 or Paraburkholderia_fungorum_MAG_05__testmultiplegenomes.RAST.CDS.5936 or Paraburkholderia_fungorum_MAG_05__testmultiplegenomes.RAST.CDS.2162 | -
rxn05152_c0: ATP phosphohydrolase polar amino acid importing | H2O [cytosol_0] + ATP [cytosol_0] + L-Aspartate [extracellular_0] -> ADP [cytosol_0] + Phosphate [cytosol_0] + L-Aspartate [cytosol_0] + H+ [cytosol_0] | several | 3.6.3.21 | (Paraburkholderia_fungorum_MAG_05__testmultiplegenomes.RAST.CDS.3170 or Paraburkholderia_fungorum_MAG_05__testmultiplegenomes.RAST.CDS.9732) or (Paraburkholderia_fungorum_MAG_05__testmultiplegenomes.RAST.CDS.3168 or Paraburkholderia_fungorum_MAG_05__testmultiplegenomes.RAST.CDS.9730) or Paraburkholderia_fungorum_MAG_05__testmultiplegenomes.RAST.CDS.3169 or (Paraburkholderia_fungorum_MAG_05__testmultiplegenomes.RAST.CDS.4500 or Paraburkholderia_fungorum_MAG_05__testmultiplegenomes.RAST.CDS.3167) | -
rxn05217_c0: Aspartate-H+ symport | H+ [extracellular_0] + L-Aspartate [extracellular_0] <-> L-Aspartate [cytosol_0] + H+ [cytosol_0] | several | - | unknown gene | -
rxn08578_c0: D-galactonate transport via proton symport (periplasm) | H+ [extracellular_0] + D-Galactonate [extracellular_0] <-> H+ [cytosol_0] + D-Galactonate [cytosol_0] | several | - | Paraburkholderia_fungorum_MAG_05__testmultiplegenomes.RAST.CDS.3043 or Paraburkholderia_fungorum_MAG_05__testmultiplegenomes.RAST.CDS.3236 | -
rxn08762_c0: K plus importing ATPase | H2O [cytosol_0] + ATP [cytosol_0] + K+ [extracellular_0] -> ADP [cytosol_0] + Phosphate [cytosol_0] + H+ [cytosol_0] + K+ [cytosol_0] | several | 3.6.3.10, 3.6.3.12, 7.2.2.d | (Paraburkholderia_fungorum_MAG_05__testmultiplegenomes.RAST.CDS.1896 or Paraburkholderia_fungorum_MAG_05__testmultiplegenomes.RAST.CDS.8371) or (Paraburkholderia_fungorum_MAG_05__testmultiplegenomes.RAST.CDS.8370 or Paraburkholderia_fungorum_MAG_05__testmultiplegenomes.RAST.CDS.1895) or (Paraburkholderia_fungorum_MAG_05__testmultiplegenomes.RAST.CDS.1897 or Paraburkholderia_fungorum_MAG_05__testmultiplegenomes.RAST.CDS.8372) | -
rxn09657_c0: Thiamine transporter | H+ [extracellular_0] + Thiamin [extracellular_0] <-> H+ [cytosol_0] + Thiamin [cytosol_0] | several | - | Paraburkholderia_fungorum_MAG_05__testmultiplegenomes.RAST.CDS.5936 or Paraburkholderia_fungorum_MAG_05__testmultiplegenomes.RAST.CDS.2162 or Paraburkholderia_fungorum_MAG_05__testmultiplegenomes.RAST.CDS.2720 or Paraburkholderia_fungorum_MAG_05__testmultiplegenomes.RAST.CDS.4611 or Paraburkholderia_fungorum_MAG_05__testmultiplegenomes.RAST.CDS.564 or Paraburkholderia_fungorum_MAG_05__testmultiplegenomes.RAST.CDS.2399 or Paraburkholderia_fungorum_MAG_05__testmultiplegenomes.RAST.CDS.2744 | -
rxn05170_c0: Maltose-ABC transport | H2O [cytosol_0] + ATP [cytosol_0] + Maltose [extracellular_0] -> ADP [cytosol_0] + Phosphate [cytosol_0] + H+ [cytosol_0] + Maltose [cytosol_0] | several | 3.6.3.18, 3.6.3.19, 3.A.1.1.- | (Paraburkholderia_fungorum_MAG_05__testmultiplegenomes.RAST.CDS.3063 or Paraburkholderia_fungorum_MAG_05__testmultiplegenomes.RAST.CDS.6727 or Paraburkholderia_fungorum_MAG_05__testmultiplegenomes.RAST.CDS.7435 or Paraburkholderia_fungorum_MAG_05__testmultiplegenomes.RAST.CDS.1301 or Paraburkholderia_fungorum_MAG_05__testmultiplegenomes.RAST.CDS.5585 or Paraburkholderia_fungorum_MAG_05__testmultiplegenomes.RAST.CDS.5244 or Paraburkholderia_fungorum_MAG_05__testmultiplegenomes.RAST.CDS.4283 or Paraburkholderia_fungorum_MAG_05__testmultiplegenomes.RAST.CDS.1223) or Paraburkholderia_fungorum_MAG_05__testmultiplegenomes.RAST.CDS.9711 or (Paraburkholderia_fungorum_MAG_05__testmultiplegenomes.RAST.CDS.1300 or Paraburkholderia_fungorum_MAG_05__testmultiplegenomes.RAST.CDS.2442 or Paraburkholderia_fungorum_MAG_05__testmultiplegenomes.RAST.CDS.6727 or Paraburkholderia_fungorum_MAG_05__testmultiplegenomes.RAST.CDS.3064 or Paraburkholderia_fungorum_MAG_05__testmultiplegenomes.RAST.CDS.1222) or (Paraburkholderia_fungorum_MAG_05__testmultiplegenomes.RAST.CDS.9714 or Paraburkholderia_fungorum_MAG_05__testmultiplegenomes.RAST.CDS.4287) | -
rxn05484_c0: acetoacetate transport via proton symport | H+ [extracellular_0] + Acetoacetate [extracellular_0] <-> H+ [cytosol_0] + Acetoacetate [cytosol_0] | several | - | Paraburkholderia_fungorum_MAG_05__testmultiplegenomes.RAST.CDS.7761 or Paraburkholderia_fungorum_MAG_05__testmultiplegenomes.RAST.CDS.2020 | -
rxn05683_c0: Butyrate transport via proton symport reversible | H+ [extracellular_0] + Butyrate [extracellular_0] <-> H+ [cytosol_0] + Butyrate [cytosol_0] | several | - | Paraburkholderia_fungorum_MAG_05__testmultiplegenomes.RAST.CDS.2020 or Paraburkholderia_fungorum_MAG_05__testmultiplegenomes.RAST.CDS.7761 | -
rxn05594_c0: Isethionate transport via ABC system | H2O [cytosol_0] + ATP [cytosol_0] + Isethionate [extracellular_0] -> ADP [cytosol_0] + Phosphate [cytosol_0] + H+ [cytosol_0] + Isethionate [cytosol_0] | several | - | Paraburkholderia_fungorum_MAG_05__testmultiplegenomes.RAST.CDS.893 or ((Paraburkholderia_fungorum_MAG_05__testmultiplegenomes.RAST.CDS.6734 or Paraburkholderia_fungorum_MAG_05__testmultiplegenomes.RAST.CDS.7304 or Paraburkholderia_fungorum_MAG_05__testmultiplegenomes.RAST.CDS.6733 or Paraburkholderia_fungorum_MAG_05__testmultiplegenomes.RAST.CDS.8042) and Paraburkholderia_fungorum_MAG_05__testmultiplegenomes.RAST.CDS.6732) or Paraburkholderia_fungorum_MAG_05__testmultiplegenomes.RAST.CDS.1589 or Paraburkholderia_fungorum_MAG_05__testmultiplegenomes.RAST.CDS.1588 | -
rxn05512_c0: butanesulfonate transport via ABC system | H2O [cytosol_0] + ATP [cytosol_0] + butanesulfonate [extracellular_0] -> ADP [cytosol_0] + Phosphate [cytosol_0] + H+ [cytosol_0] + butanesulfonate [cytosol_0] | several | - | Paraburkholderia_fungorum_MAG_05__testmultiplegenomes.RAST.CDS.893 or (Paraburkholderia_fungorum_MAG_05__testmultiplegenomes.RAST.CDS.6732 and (Paraburkholderia_fungorum_MAG_05__testmultiplegenomes.RAST.CDS.6734 or Paraburkholderia_fungorum_MAG_05__testmultiplegenomes.RAST.CDS.7304 or Paraburkholderia_fungorum_MAG_05__testmultiplegenomes.RAST.CDS.8042 or Paraburkholderia_fungorum_MAG_05__testmultiplegenomes.RAST.CDS.6733)) or Paraburkholderia_fungorum_MAG_05__testmultiplegenomes.RAST.CDS.1589 or Paraburkholderia_fungorum_MAG_05__testmultiplegenomes.RAST.CDS.1588 | -
rxn05181_c0: Glycine betaine transport via ABC system | H2O [cytosol_0] + ATP [cytosol_0] + BET [extracellular_0] -> ADP [cytosol_0] + Phosphate [cytosol_0] + H+ [cytosol_0] + BET [cytosol_0] | several | 3.A.1.12.- | Paraburkholderia_fungorum_MAG_05__testmultiplegenomes.RAST.CDS.3011 or Paraburkholderia_fungorum_MAG_05__testmultiplegenomes.RAST.CDS.2983 or Paraburkholderia_fungorum_MAG_05__testmultiplegenomes.RAST.CDS.2984 | -
rxn05579_c0: Glycine betaine transport via proton symport reversible | H+ [extracellular_0] + BET [extracellular_0] <-> H+ [cytosol_0] + BET [cytosol_0] | several | 2.A.1.6.- | Paraburkholderia_fungorum_MAG_05__testmultiplegenomes.RAST.CDS.4615 or (Paraburkholderia_fungorum_MAG_05__testmultiplegenomes.RAST.CDS.7150 or Paraburkholderia_fungorum_MAG_05__testmultiplegenomes.RAST.CDS.590 or Paraburkholderia_fungorum_MAG_05__testmultiplegenomes.RAST.CDS.7285 or Paraburkholderia_fungorum_MAG_05__testmultiplegenomes.RAST.CDS.2491) | -
rxn05663_c0: L-tryptophan transport in via proton symport | L-Tryptophan [extracellular_0] + H+ [extracellular_0] <-> L-Tryptophan [cytosol_0] + H+ [cytosol_0] | several | 2.A.3.1.- | Paraburkholderia_fungorum_MAG_05__testmultiplegenomes.RAST.CDS.4974 | -
rxn05153_c0: sulfate transporting ATPase | H2O [cytosol_0] + ATP [cytosol_0] + Sulfate [extracellular_0] -> ADP [cytosol_0] + Phosphate [cytosol_0] + Sulfate [cytosol_0] + H+ [cytosol_0] | several | 3.6.3.25 | Paraburkholderia_fungorum_MAG_05__testmultiplegenomes.RAST.CDS.493 and (Paraburkholderia_fungorum_MAG_05__testmultiplegenomes.RAST.CDS.495 or Paraburkholderia_fungorum_MAG_05__testmultiplegenomes.RAST.CDS.4522) and Paraburkholderia_fungorum_MAG_05__testmultiplegenomes.RAST.CDS.494 and (Paraburkholderia_fungorum_MAG_05__testmultiplegenomes.RAST.CDS.492 or Paraburkholderia_fungorum_MAG_05__testmultiplegenomes.RAST.CDS.5245) | -
rxn05195_c0: ATP phosphohydrolase ferric ion transporting | H2O [cytosol_0] + ATP [cytosol_0] + fe3 [extracellular_0] -> ADP [cytosol_0] + Phosphate [cytosol_0] + H+ [cytosol_0] + fe3 [cytosol_0] | several | 3.6.3.30, 7.2.2.e | unknown gene | -
rxn05572_c0: D glucarate transport via proton symport reversible | H+ [extracellular_0] + D-Glucarate [extracellular_0] <-> H+ [cytosol_0] + D-Glucarate [cytosol_0] | several | 2.A.3.1.- | Paraburkholderia_fungorum_MAG_05__testmultiplegenomes.RAST.CDS.6030 | -
rxn13892_c0: phosphonate transporting ATPase | H2O [cytosol_0] + ATP [cytosol_0] + Phosphonate [extracellular_0] -> ADP [cytosol_0] + Phosphate [cytosol_0] + H+ [cytosol_0] + Phosphonate [cytosol_0] | several | 3.6.3.28, 7.3.2.2 | Paraburkholderia_fungorum_MAG_05__testmultiplegenomes.RAST.CDS.5273 or Paraburkholderia_fungorum_MAG_05__testmultiplegenomes.RAST.CDS.5274 or Paraburkholderia_fungorum_MAG_05__testmultiplegenomes.RAST.CDS.5275 | -
rxn05618_c0: manganese transport in via proton symport | Mn2+ [extracellular_0] + H+ [extracellular_0] -> Mn2+ [cytosol_0] + H+ [cytosol_0] | several | 2.A.55.-.- | Paraburkholderia_fungorum_MAG_05__testmultiplegenomes.RAST.CDS.7134 or Paraburkholderia_fungorum_MAG_05__testmultiplegenomes.RAST.CDS.8571 or Paraburkholderia_fungorum_MAG_05__testmultiplegenomes.RAST.CDS.8639 or Paraburkholderia_fungorum_MAG_05__testmultiplegenomes.RAST.CDS.2178 or Paraburkholderia_fungorum_MAG_05__testmultiplegenomes.RAST.CDS.7650 or Paraburkholderia_fungorum_MAG_05__testmultiplegenomes.RAST.CDS.8994 | -
rxn08241_c0: cobalt (Co+2) transport via diffusion (extracellular to periplasm) | Co2+ [cytosol_0] <-> Co2+ [extracellular_0] | several | - | Paraburkholderia_fungorum_MAG_05__testmultiplegenomes.RAST.CDS.9300 | -
rxn05613_c0: L-methionine S-oxide transport via ABC system | H2O [cytosol_0] + ATP [cytosol_0] + L-Methionine S-oxide [extracellular_0] -> ADP [cytosol_0] + Phosphate [cytosol_0] + H+ [cytosol_0] + L-Methionine S-oxide [cytosol_0] | several | - | (Paraburkholderia_fungorum_MAG_05__testmultiplegenomes.RAST.CDS.7132 or Paraburkholderia_fungorum_MAG_05__testmultiplegenomes.RAST.CDS.4227) and (Paraburkholderia_fungorum_MAG_05__testmultiplegenomes.RAST.CDS.6743 or Paraburkholderia_fungorum_MAG_05__testmultiplegenomes.RAST.CDS.4228 or Paraburkholderia_fungorum_MAG_05__testmultiplegenomes.RAST.CDS.5846 or Paraburkholderia_fungorum_MAG_05__testmultiplegenomes.RAST.CDS.8273 or Paraburkholderia_fungorum_MAG_05__testmultiplegenomes.RAST.CDS.7129) | -
rxn08234_c0: chloride (Cl-1) transport via diffusion (extracellular to periplasm) | Cl- [cytosol_0] <-> Cl- [extracellular_0] | several | - | (Paraburkholderia_fungorum_MAG_05__testmultiplegenomes.RAST.CDS.1330 or Paraburkholderia_fungorum_MAG_05__testmultiplegenomes.RAST.CDS.1745 or Paraburkholderia_fungorum_MAG_05__testmultiplegenomes.RAST.CDS.9322) or (Paraburkholderia_fungorum_MAG_05__testmultiplegenomes.RAST.CDS.1330 or Paraburkholderia_fungorum_MAG_05__testmultiplegenomes.RAST.CDS.9322 or Paraburkholderia_fungorum_MAG_05__testmultiplegenomes.RAST.CDS.1745) | -
rxn08715_c0: Mercury (Hg+2) ABC transporter (periplasm) | H2O [cytosol_0] + ATP [cytosol_0] + Hg2+ [cytosol_0] -> ADP [cytosol_0] + Phosphate [cytosol_0] + H+ [cytosol_0] + Hg2+ [extracellular_0] | several | - | Paraburkholderia_fungorum_MAG_05__testmultiplegenomes.RAST.CDS.7495 or Paraburkholderia_fungorum_MAG_05__testmultiplegenomes.RAST.CDS.8659 or Paraburkholderia_fungorum_MAG_05__testmultiplegenomes.RAST.CDS.6375 or Paraburkholderia_fungorum_MAG_05__testmultiplegenomes.RAST.CDS.2848 or Paraburkholderia_fungorum_MAG_05__testmultiplegenomes.RAST.CDS.3832 or Paraburkholderia_fungorum_MAG_05__testmultiplegenomes.RAST.CDS.2849 or Paraburkholderia_fungorum_MAG_05__testmultiplegenomes.RAST.CDS.8501 or Paraburkholderia_fungorum_MAG_05__testmultiplegenomes.RAST.CDS.8654 or Paraburkholderia_fungorum_MAG_05__testmultiplegenomes.RAST.CDS.9039 | -
rxn05171_c0: nitrate transporting ATPase | H2O [cytosol_0] + ATP [cytosol_0] + Nitrate [extracellular_0] -> ADP [cytosol_0] + Phosphate [cytosol_0] + H+ [cytosol_0] + Nitrate [cytosol_0] | several | 3.6.3.26, 7.3.2.e | Paraburkholderia_fungorum_MAG_05__testmultiplegenomes.RAST.CDS.6898 | -
rxn05551_c0: ethanolamine transport in/out via proton symport | H+ [extracellular_0] + Aminoethanol [extracellular_0] <-> H+ [cytosol_0] + Aminoethanol [cytosol_0] | several | 2.A.3.5.- | Paraburkholderia_fungorum_MAG_05__testmultiplegenomes.RAST.CDS.7489 | -
rxn05603_c0: D-malate transport in via proton symport | H+ [extracellular_0] + D-Malate [extracellular_0] <-> H+ [cytosol_0] + D-Malate [cytosol_0] | several | - | Paraburkholderia_fungorum_MAG_05__testmultiplegenomes.RAST.CDS.5247 or Paraburkholderia_fungorum_MAG_05__testmultiplegenomes.RAST.CDS.7812 or Paraburkholderia_fungorum_MAG_05__testmultiplegenomes.RAST.CDS.4654 | -